AMP biosynthesis via salvage pathway in Pseudodesulfovibrio cashew

Class: Purine metabolism. Proteins placed by automatic annotation (unreviewed entries).

Sub-pathway: AMP from ADP
Step 1 of 1: adenylate kinase (EC 2.7.4.3). Genes: adk (GM415_13945, A0A6I6JU09)
  AMP + ATP = 2 ADP [RHEA:12973]

Sub-pathway: AMP from adenine
Step 1 of 1: adenine phosphoribosyltransferase (EC 2.4.2.7). Genes: apt (GM415_13780, A0A6I6JLI6)
  AMP + diphosphate = 5-phospho-alpha-D-ribose 1-diphosphate + adenine [RHEA:16609]
